Organism: Prochlorococcus marinus MIT 9313, genome GCF_000011485.1 (Cyanobacteriota); 10 of 11 orthologous groups of one pathway present.

- IlvA, Threonine deaminase (COG1171; EC 4.3.1.19): AKG35_RS03570 (WP_011130062.1, 514 aa)
  L-threonine = 2-oxobutanoate + NH4(+)
- IlvB, Acetolactate synthase large subunit (COG0028; EC 2.2.1.6): AKG35_RS06620 (WP_041384501.1, 593 aa)
  2 pyruvate + H(+) = (2S)-2-acetolactate + CO2
- IlvH, Acetolactate synthase small subunit (COG0440; EC 2.2.1.6): AKG35_RS06305 (WP_011130547.1, 176 aa)
  2 pyruvate + H(+) = (2S)-2-acetolactate + CO2
- IlvC, Ketol-acid reductoisomerase (COG0059; EC 1.1.1.86): AKG35_RS01670 (WP_011129692.1, 331 aa)
  (1) (2R)-2,3-dihydroxy-3-methylbutanoate + NADP(+) = (2S)-2-acetolactate + NADPH + H(+). (2) (2R,3R)-2,3-dihydroxy-3-methylpentanoate + NADP(+) = (S)-2-ethyl-2-hydroxy-3-oxobutanoate + NADPH + H(+)
- IlvD, Dihydroxyacid dehydratase (COG0129; EC 4.2.1.9): AKG35_RS02950 (WP_011129939.1, 556 aa)
  (2R)-2,3-dihydroxy-3-methylbutanoate = 3-methyl-2-oxobutanoate + H2O
- LeuA, Isopropylmalate synthase (COG0119; EC 2.3.3.13): AKG35_RS06020 (WP_011130493.1, 540 aa)
  3-methyl-2-oxobutanoate + acetyl-CoA + H2O = (2S)-2-isopropylmalate + CoA + H(+)
- LeuC, 3-isopropylmalate dehydratase large subunit (COG0065; EC 4.2.1.33): AKG35_RS09870 (WP_011131211.1, 478 aa)
  (2R,3S)-3-isopropylmalate = (2S)-2-isopropylmalate
- LeuD, 3-isopropylmalate dehydratase small subunit (COG0066; EC 4.2.1.33): AKG35_RS09865 (WP_041384683.1, 210 aa)
  (2R,3S)-3-isopropylmalate = (2S)-2-isopropylmalate
- IlvE, Branched-chain amino acid aminotransferase (COG0115; EC 2.6.1.42): AKG35_RS03800 (WP_011130106.1, 306 aa), AKG35_RS11860 (WP_011131588.1, 286 aa)
  L-leucine + 2-oxoglutarate = 4-methyl-2-oxopentanoate + L-glutamate
- AspB, Alanine aminotransferase (COG0436; EC 2.6.1.2): AKG35_RS04055 (WP_011130157.1, 392 aa), AKG35_RS05510 (WP_011130401.1, 404 aa), AKG35_RS07245 (WP_011130728.1, 398 aa), AKG35_RS09585 (WP_041385208.1, 408 aa)
  L-alanine + 2-oxoglutarate = pyruvate + L-glutamate
Not found in this genome: TyrB (COG1448)

Pathway or system: Isoleucine, leucine, valine biosynthesis.
